A KEGG organism pathway
Organism: Erythrobacter aureus (Prokaryotes > Bacteria > Alphaproteobacteria > Erythrobacter)
Projected from a reference pathway through KEGG orthologs, so not all of it need apply to this organism.
Only part of this genome's gene assignments is listed here.

Reactions
1-Hydroxymethylnaphthalene => 1-Naphthaldehyde. 1-Hydroxymethylnaphthalene + NAD+ <=> 1-Naphthaldehyde + NADH + H+ (R06917, EC 1.1.1.1). Catalysed by S-(hydroxymethyl)glutathione dehydrogenase / alcohol dehydrogenase: DVR09_00240, DVR09_14475.
(2-Naphthyl)methanol => 2-Naphthaldehyde. (2-Naphthyl)methanol + NAD+ <=> 2-Naphthaldehyde + NADH + H+ (R06927, EC 1.1.1.1). Catalysed by S-(hydroxymethyl)glutathione dehydrogenase / alcohol dehydrogenase: DVR09_00240, DVR09_14475.

The pathway described above: Naphthalene degradation - Erythrobacter aureus
KEGG pathway err00626
Class: Metabolism > Xenobiotics biodegradation and metabolism
